Pathway: Cyanoamino acid metabolism - Billgrantia diversa
KEGG pathway hamc00460
Organism: Billgrantia diversa (Prokaryotes > Bacteria > other Gammaproteobacteria > Billgrantia)
Projected from a reference pathway through KEGG orthologs, so not all of it need apply to this organism.
Class: Metabolism > Metabolism of other amino acids

## Reactions
* alpha-Aminopropiononitrile => Alanine. alpha-Aminopropiononitrile + 2 H2O <=> Alanine + Ammonia (R03542, EC 3.5.5.1). Catalysed by nitrilase: HNO52_05525.
* gamma-Amino-gamma-cyanobutanoate => Glutamate. gamma-Amino-gamma-cyanobutanoate + 2 H2O <=> Glutamate + Ammonia (R01887, EC 3.5.5.1). Catalysed by nitrilase: HNO52_05525.
* L-Asparagine => L-Aspartate. L-Asparagine + H2O <=> L-Aspartate + Ammonia (R00485, EC 3.5.1.1). Catalysed by L-asparaginase: HNO52_09495.
* 3-Cyano-L-alanine => gamma-Glutamyl-beta-cyanoalanine. 3-Cyano-L-alanine + L-Glutamate <=> gamma-Glutamyl-beta-cyanoalanine + H2O (R03970, EC 2.3.2.2). Catalysed by gamma-glutamyltranspeptidase / glutathione hydrolase: HNO52_05455, ggt (HNO52_09420).
* 3-Aminopropiononitrile => gamma-Glutamyl-beta-aminopropiononitrile. 3-Aminopropiononitrile + L-Glutamate <=> gamma-Glutamyl-beta-aminopropiononitrile + H2O (R03971, EC 2.3.2.2). Catalysed by gamma-glutamyltranspeptidase / glutathione hydrolase: HNO52_05455, ggt.
* Glycine <=> L-Serine. 5,10-Methylenetetrahydrofolate + Glycine + H2O <=> Tetrahydrofolate + L-Serine (R00945, EC 2.1.2.1). Catalysed by glycine hydroxymethyltransferase: HNO52_01120, HNO52_15325.
